Organism: Danio rerio

Ligands in cell-cell communication lists:
npy (Pro-neuropeptide Y): listed by ConnectomeDB2025; inferred from the human pair; PMID 15966750, 35165283
pyya (Peptide YY-A): listed by ConnectomeDB2025; inferred from the human pair; PMID 12665544
pyyb: listed by ConnectomeDB2025; inferred from the human pair; PMID 15966750

Receptor: npy1r